Galactose metabolism in Murinocardiopsis flavida

Class: Carbohydrate metabolism. Proteins placed by automatic annotation (unreviewed entries).

Member: UDP-glucose--hexose-1-phosphate uridylyltransferase (EC 2.7.7.12). Genes: CLV63_10918 (A0A2P8DIG4)
  alpha-D-galactose 1-phosphate + UDP-alpha-D-glucose = alpha-D-glucose 1-phosphate + UDP-alpha-D-galactose [RHEA:13989]
Member: UDP-glucose 4-epimerase (EC 5.1.3.2). Genes: CLV63_117164 (A0A2P8D6U8), CLV63_10917 (A0A2P8DIH3)
  UDP-alpha-D-glucose = UDP-alpha-D-galactose [RHEA:22168]
